A KEGG organism pathway
Organism: Enterococcus rotai (Prokaryotes > Bacteria > Bacilli > Enterococcus)
Derived from the reference map by orthology, which does not show that the pathway is active here.
Only part of this genome's gene assignments is listed here.

## Genes
  ATZ35_04165: signal recognition particle-docking protein FtsY [K03110]

The pathway described above: Bacterial secretion system - Enterococcus rotai
KEGG pathway erx03070
Class: Environmental Information Processing > Membrane transport
